MapMan bin: RNA biosynthesis > transcriptional regulation > transcription factor (S1Fa)
Species: Ananas comosus
Database: MapMan bin assignment (PLAZA 5.0)
Identifier: 15.5.31
Parent bin: RNA biosynthesis > transcriptional regulation

Genes assigned to this bin (2):
- Aco007039
- LOC109719850 (DNA-binding protein S1FA-like)
